CTP biosynthesis via salvage pathway in Solibacillus isronensis B3W22

Class: Pyrimidine metabolism. Proteins placed by automatic annotation (unreviewed entries).

Sub-pathway: CTP from cytidine
Step 1 of 3: uridine/cytidine kinase (EC 2.7.1.48). Genes: udk (B857_02997, K1KWJ9)
  cytidine + ATP = CMP + ADP + H(+) [RHEA:24674]
  uridine + ATP = UMP + ADP + H(+) [RHEA:16825]
